Organism: Halobacillus aidingensis. Proteins placed by automatic annotation (unreviewed entries).

Sub-pathway: D-fructose 6-phosphate from N-acetylneuraminate
Step 5 of 5: glucosamine-6-phosphate deaminase (EC 3.5.99.6). Genes: nagB (SAMN05421677_12158, A0A1H0THP2)
  alpha-D-glucosamine 6-phosphate + H2O = beta-D-fructose 6-phosphate + NH4(+) [RHEA:12172]

Pathway: N-acetylneuraminate degradation (amino-sugar metabolism) in Halobacillus aidingensis.
